Lysine biosynthesis in Methanofollis aquaemaris N2F9704

Genome GCF_017357525.1 (Euryarchaeota); 9 of 12 orthologous groups present.

- MetL1, Aspartate kinase (COG0527; EC 2.7.2.4): RJ40_RS08870 (WP_265582557.1, 463 aa)
  L-aspartate + ATP = 4-phospho-L-aspartate + ADP
- Asd, Aspartate-semialdehyde dehydrogenase (COG0136; EC 1.2.1.11): RJ40_RS02605 (WP_265581800.1, 338 aa)
  L-aspartate 4-semialdehyde + phosphate + NADP(+) = 4-phospho-L-aspartate + NADPH + H(+)
- DapA, 4-hydroxy-tetrahydrodipicolinate synthase (COG0329; EC 4.3.3.7): RJ40_RS02590 (WP_265581797.1, 291 aa)
  L-aspartate 4-semialdehyde + pyruvate = (2S,4S)-4-hydroxy-2,3,4,5-tetrahydrodipicolinate + H2O + H(+)
- DapB, 4-hydroxy-tetrahydrodipicolinate reductase (COG0289; EC 1.17.1.8): RJ40_RS02595 (WP_265581798.1, 253 aa)
  (1) (S)-2,3,4,5-tetrahydrodipicolinate + NAD(+) + H2O = (2S,4S)-4-hydroxy-2,3,4,5-tetrahydrodipicolinate + NADH + H(+). (2) (S)-2,3,4,5-tetrahydrodipicolinate + NADP(+) + H2O = (2S,4S)-4-hydroxy-2,3,4,5-tetrahydrodipicolinate + NADPH + H(+)
- AbgB, N-acetyldiaminopimelate deacetylase (COG1473; EC 3.5.1.47): RJ40_RS06550 (WP_265582544.1, 403 aa)
  N-acetyl-(2S,6S)-2,6-diaminopimelate + H2O = (2S,6S)-2,6-diaminopimelate + acetate
- DapF, Diaminopimelate epimerase (COG0253; EC 5.1.1.7): RJ40_RS06690 (WP_265580087.1, 273 aa)
  (2S,6S)-2,6-diaminopimelate = meso-2,6-diaminopimelate
- LysA, Diaminopimelate decarboxylase (COG0019; EC 4.1.1.20): RJ40_RS03310 (WP_265581934.1, 430 aa)
  meso-2,6-diaminopimelate + H(+) = L-lysine + CO2
- ARO8, 2-aminoadipate aminotransferase (COG1167; EC 2.6.1.39): RJ40_RS04865 (WP_265582610.1, 392 aa)
  L-2-aminoadipate + 2-oxoglutarate = 2-oxoadipate + L-glutamate
- LysX, LysW-2-aminoadipate ligase (COG0189; EC 6.3.2.43): RJ40_RS12880 (WP_265581268.1, 265 aa)
  [amino-group carrier protein]-C-terminal-L-glutamate + L-2-aminoadipate + ATP = [amino-group carrier protein]-C-terminal-N-(1,4-dicarboxybutan-1-yl)-L-glutamine + ADP + phosphate + H(+)
Not found in this genome: DapD (COG2171), Lys2b (COG3320), Saccharopine reductase (COG1748)
